# Cationic antimicrobial peptide (CAMP) resistance - Oleiphilus messinensis
KEGG pathway ome01503
Organism: Oleiphilus messinensis (Prokaryotes > Bacteria > other Gammaproteobacteria > Oleiphilus)
Genes are placed on KEGG's reference pathway by orthology. The organism may not use every step.
Class: Human Diseases > Drug resistance: antimicrobial

Interactions and regulation (reference wiring, genes placed by orthology)
* Key: -> activation, -| inhibition, => induced expression, =| repressed expression, --- binding, -+- dissociation, ..> indirect effect, -/- lost interaction, ... state change.
* C18G peptide -> OLMES_4098 [phoQ]
* OLMES_4098 [phoQ] -> OLMES_4097 [phoP]
* OLMES_4097 [phoP] => OLMES_2855 [arnB]
* OLMES_2651 [prtC]/OLMES_4888 [prtC] -| LL-37
* OLMES_3177 [cpxR] => OLMES_1830 [amiABC]; OLMES_1241 [degP]; OLMES_4573 [dsbA]; OLMES_0931 [PPIA]/OLMES_3417 [PPIA]
* OLMES_2337 [acrA] group (OLMES_2337 [acrA], OLMES_2810 [acrA], OLMES_4113 [acrA], OLMES_4826 [acrA], OLMES_4894 [acrA]) --- OLMES_2338 [acrB] group (OLMES_2338 [acrB], OLMES_2789 [acrB], OLMES_2809 [acrB], OLMES_4114 [acrB], OLMES_4825 [acrB])
* the complex of OLMES_2337 [acrA] group + OLMES_2338 [acrB] group --- OLMES_0759 [tolC]/OLMES_0909 [tolC]
* lpxA -> KDO2-lipid A

Genes
* OLMES_4098: sensory transduction histidine kinase [K07637; EC 2.7.13.3]
* OLMES_4097: DNA-binding response regulator [K07660]
* OLMES_2855: pyridoxal phosphate-dependent aspartate aminotransferase [K07806; EC 2.6.1.87]
* OLMES_2651: hypothetical protein [K01406; EC 3.4.24.40]
* OLMES_4888: serralysin [K01406; EC 3.4.24.40]
* OLMES_3177: response regulator receiver-modulated signal transduction transcriptional regulator [K07662]
* OLMES_1830: N-acetylmuramoyl-L-alanine amidase [K01448; EC 3.5.1.28]
* OLMES_1241: serine protease MucD [K04771; EC 3.4.21.107]
* OLMES_4573: thiol-disulfide isomerase-like protein [K03673; EC 1.8.4.15]
* OLMES_0931: hypothetical protein [K03767; EC 5.2.1.8]
* OLMES_3417: peptidyl-prolyl cis-trans isomerase Cyp18 [K03767; EC 5.2.1.8]
* OLMES_2337: RND superfamily HAE1 family efflux transporter membrane fusion subunit [K03585]
* OLMES_2810: RND superfamily HAE1 family efflux transporter membrane fusion subunit [K03585]
* OLMES_4113: RND superfamily NFE family efflux transporter membrane fusion subunit [K03585]
* OLMES_4826: RND superfamily NFE family efflux transporter membrane fusion subunit [K03585]
* OLMES_4894: RND superfamily NFE family efflux transporter membrane fusion subunit [K03585]
* OLMES_2338: RND superfamily HAE1 family efflux transporter inner membrane pump subunit [K18138]
* OLMES_2789: RND superfamily HAE1 family efflux transporter inner membrane pump subunit [K18138]
* OLMES_2809: RND superfamily HAE1 family efflux transporter inner membrane pump subunit [K18138]
* OLMES_4114: RND superfamily NFE family efflux transporter inner membrane pump subunit [K18138]
* OLMES_4825: RND superfamily NFE family efflux transporter inner membrane pump subunit [K18138]
* OLMES_0759: outer membrane protein [K12340]
* OLMES_0909: TolC family type I secretion outer membrane protein [K12340]
* lpxA (OLMES_1982): UDP-N-acetylglucosamine acetyltransferase [K00677; EC 2.3.1.129]
* OLMES_4366: hypothetical protein [K03739]
